# orange1.1g043614m.g targets (part 1 of 2)

Organism: Citrus sinensis
Source: PlantRegMap
Method: promoter scan with the factor's binding motif, no further support

Genes with the motif in their promoter (1741):
orange1.1g035837m.g orange1.1g046567m.g orange1.1g013595m.g orange1.1g025011m.g orange1.1g045650m.g orange1.1g032189m.g orange1.1g022130m.g orange1.1g040851m.g orange1.1g044057m.g orange1.1g045145m.g orange1.1g041707m.g orange1.1g019907m.g orange1.1g036770m.g orange1.1g027653m.g orange1.1g044508m.g orange1.1g043049m.g orange1.1g040175m.g orange1.1g008048m.g orange1.1g036540m.g orange1.1g010458m.g orange1.1g013727m.g orange1.1g015416m.g orange1.1g038315m.g orange1.1g016893m.g orange1.1g008466m.g
orange1.1g015560m.g orange1.1g010872m.g orange1.1g037152m.g orange1.1g040456m.g orange1.1g026351m.g orange1.1g041969m.g orange1.1g033089m.g orange1.1g032721m.g orange1.1g001061m.g orange1.1g002387m.g orange1.1g023653m.g orange1.1g040917m.g orange1.1g009248m.g orange1.1g023641m.g orange1.1g008521m.g orange1.1g004159m.g orange1.1g041999m.g orange1.1g046417m.g orange1.1g045490m.g orange1.1g023794m.g orange1.1g011345m.g orange1.1g034002m.g orange1.1g019763m.g orange1.1g027312m.g orange1.1g037955m.g
orange1.1g047194m.g orange1.1g047600m.g orange1.1g019063m.g orange1.1g042510m.g orange1.1g041946m.g orange1.1g026203m.g orange1.1g034430m.g orange1.1g037943m.g orange1.1g003973m.g orange1.1g017023m.g orange1.1g020645m.g orange1.1g040203m.g orange1.1g048580m.g orange1.1g026335m.g orange1.1g023295m.g orange1.1g015673m.g orange1.1g037890m.g orange1.1g045218m.g orange1.1g029174m.g orange1.1g032694m.g orange1.1g045975m.g orange1.1g008580m.g orange1.1g042694m.g orange1.1g040435m.g orange1.1g005247m.g
orange1.1g042149m.g orange1.1g000621m.g orange1.1g029644m.g orange1.1g019761m.g orange1.1g035507m.g orange1.1g015980m.g orange1.1g023151m.g orange1.1g024650m.g orange1.1g032702m.g orange1.1g043163m.g orange1.1g040357m.g orange1.1g016076m.g orange1.1g004877m.g orange1.1g043492m.g orange1.1g002636m.g orange1.1g043344m.g orange1.1g038710m.g orange1.1g018478m.g orange1.1g022562m.g orange1.1g012466m.g orange1.1g037575m.g orange1.1g027742m.g orange1.1g008223m.g orange1.1g007192m.g orange1.1g045527m.g
orange1.1g034448m.g orange1.1g009764m.g orange1.1g001409m.g orange1.1g019748m.g orange1.1g010589m.g orange1.1g042033m.g orange1.1g045399m.g orange1.1g010574m.g orange1.1g033056m.g orange1.1g026421m.g orange1.1g030763m.g orange1.1g012239m.g orange1.1g020949m.g orange1.1g044642m.g orange1.1g005968m.g orange1.1g014412m.g orange1.1g028060m.g orange1.1g047058m.g orange1.1g027036m.g orange1.1g044684m.g orange1.1g040367m.g orange1.1g027945m.g orange1.1g048108m.g orange1.1g011260m.g orange1.1g016003m.g
orange1.1g032443m.g orange1.1g014982m.g orange1.1g028417m.g orange1.1g018146m.g orange1.1g039631m.g orange1.1g041607m.g orange1.1g028405m.g orange1.1g023368m.g orange1.1g038730m.g orange1.1g037554m.g orange1.1g044593m.g orange1.1g035342m.g orange1.1g039575m.g orange1.1g029228m.g orange1.1g007230m.g orange1.1g012407m.g orange1.1g044645m.g orange1.1g020962m.g orange1.1g036126m.g orange1.1g039282m.g orange1.1g029683m.g orange1.1g036760m.g orange1.1g026184m.g orange1.1g041329m.g orange1.1g023325m.g
orange1.1g022611m.g orange1.1g004759m.g orange1.1g039498m.g orange1.1g024358m.g orange1.1g037318m.g orange1.1g008882m.g orange1.1g013633m.g orange1.1g013303m.g orange1.1g048063m.g orange1.1g046883m.g orange1.1g028364m.g orange1.1g043446m.g orange1.1g015442m.g orange1.1g003674m.g orange1.1g048391m.g orange1.1g029191m.g orange1.1g025048m.g orange1.1g042844m.g orange1.1g019254m.g orange1.1g010193m.g orange1.1g046864m.g orange1.1g022953m.g orange1.1g018998m.g orange1.1g012686m.g orange1.1g040494m.g
orange1.1g008789m.g orange1.1g028701m.g orange1.1g001339m.g orange1.1g010614m.g orange1.1g031575m.g orange1.1g046779m.g orange1.1g003088m.g orange1.1g021381m.g orange1.1g040067m.g orange1.1g029745m.g orange1.1g034529m.g orange1.1g037758m.g orange1.1g045213m.g orange1.1g040173m.g orange1.1g042680m.g orange1.1g019964m.g orange1.1g003352m.g orange1.1g007976m.g orange1.1g048058m.g orange1.1g015757m.g orange1.1g003600m.g orange1.1g012251m.g orange1.1g033980m.g orange1.1g040039m.g orange1.1g041308m.g
orange1.1g019258m.g orange1.1g017629m.g orange1.1g044921m.g orange1.1g024226m.g orange1.1g034400m.g orange1.1g006081m.g orange1.1g037134m.g orange1.1g011430m.g orange1.1g032662m.g orange1.1g010101m.g orange1.1g014066m.g orange1.1g031588m.g orange1.1g029444m.g orange1.1g040319m.g orange1.1g040941m.g orange1.1g008832m.g orange1.1g000258m.g orange1.1g030421m.g orange1.1g005982m.g orange1.1g040255m.g orange1.1g037673m.g orange1.1g037583m.g orange1.1g044689m.g orange1.1g044504m.g orange1.1g029293m.g
orange1.1g044805m.g orange1.1g037020m.g orange1.1g046141m.g orange1.1g041269m.g orange1.1g045230m.g orange1.1g048070m.g orange1.1g040569m.g orange1.1g002346m.g orange1.1g047277m.g orange1.1g016757m.g orange1.1g034647m.g orange1.1g005443m.g orange1.1g025681m.g orange1.1g047408m.g orange1.1g013740m.g orange1.1g009571m.g orange1.1g025311m.g orange1.1g041637m.g orange1.1g011245m.g orange1.1g038071m.g orange1.1g018689m.g orange1.1g015333m.g orange1.1g044696m.g orange1.1g008155m.g orange1.1g040000m.g
orange1.1g045000m.g orange1.1g039118m.g orange1.1g014751m.g orange1.1g043847m.g orange1.1g038159m.g orange1.1g027044m.g orange1.1g008827m.g orange1.1g044617m.g orange1.1g011199m.g orange1.1g043792m.g orange1.1g028635m.g orange1.1g023143m.g orange1.1g044471m.g orange1.1g018623m.g orange1.1g042074m.g orange1.1g005174m.g orange1.1g017318m.g orange1.1g005381m.g orange1.1g008895m.g orange1.1g021610m.g orange1.1g048642m.g orange1.1g010855m.g orange1.1g035399m.g orange1.1g045355m.g orange1.1g046871m.g
orange1.1g040599m.g orange1.1g014318m.g orange1.1g005499m.g orange1.1g030698m.g orange1.1g042803m.g orange1.1g008187m.g orange1.1g039969m.g orange1.1g047297m.g orange1.1g001167m.g orange1.1g020964m.g orange1.1g035778m.g orange1.1g004938m.g orange1.1g048098m.g orange1.1g035861m.g orange1.1g033411m.g orange1.1g014956m.g orange1.1g041495m.g orange1.1g038561m.g orange1.1g040741m.g orange1.1g031460m.g orange1.1g043529m.g orange1.1g036360m.g orange1.1g003720m.g orange1.1g022829m.g orange1.1g046836m.g
orange1.1g031262m.g orange1.1g043272m.g orange1.1g033936m.g orange1.1g036640m.g orange1.1g002522m.g orange1.1g045256m.g orange1.1g028365m.g orange1.1g022859m.g orange1.1g004560m.g orange1.1g002941m.g orange1.1g011535m.g orange1.1g034992m.g orange1.1g009387m.g orange1.1g003100m.g orange1.1g021704m.g orange1.1g015096m.g orange1.1g001572m.g orange1.1g001822m.g orange1.1g046813m.g orange1.1g037749m.g orange1.1g013280m.g orange1.1g026219m.g orange1.1g018028m.g orange1.1g047765m.g orange1.1g019163m.g
orange1.1g036685m.g orange1.1g023080m.g orange1.1g038182m.g orange1.1g045485m.g orange1.1g048302m.g orange1.1g041589m.g orange1.1g009663m.g orange1.1g036308m.g orange1.1g048384m.g orange1.1g037017m.g orange1.1g016512m.g orange1.1g048791m.g orange1.1g007982m.g orange1.1g025577m.g orange1.1g025382m.g orange1.1g039484m.g orange1.1g002772m.g orange1.1g008778m.g orange1.1g018747m.g orange1.1g030784m.g orange1.1g040090m.g orange1.1g014525m.g orange1.1g028743m.g orange1.1g046939m.g orange1.1g046545m.g
orange1.1g030422m.g orange1.1g024132m.g orange1.1g044409m.g orange1.1g039221m.g orange1.1g013640m.g orange1.1g020687m.g orange1.1g015328m.g orange1.1g040956m.g orange1.1g043302m.g orange1.1g046347m.g orange1.1g009278m.g orange1.1g025015m.g orange1.1g040996m.g orange1.1g004845m.g orange1.1g011530m.g orange1.1g003094m.g orange1.1g027099m.g orange1.1g021632m.g orange1.1g020735m.g orange1.1g037895m.g orange1.1g025615m.g orange1.1g019645m.g orange1.1g031226m.g orange1.1g019546m.g orange1.1g037672m.g
orange1.1g016688m.g orange1.1g027975m.g orange1.1g004410m.g orange1.1g044973m.g orange1.1g002208m.g orange1.1g044963m.g orange1.1g038229m.g orange1.1g040728m.g orange1.1g000906m.g orange1.1g028038m.g orange1.1g022661m.g orange1.1g008431m.g orange1.1g044767m.g orange1.1g030475m.g orange1.1g013820m.g orange1.1g037255m.g orange1.1g036675m.g orange1.1g015891m.g orange1.1g004592m.g orange1.1g038669m.g orange1.1g048404m.g orange1.1g041057m.g orange1.1g026687m.g orange1.1g048172m.g orange1.1g016046m.g
orange1.1g041823m.g orange1.1g004600m.g orange1.1g009336m.g orange1.1g043514m.g orange1.1g014734m.g orange1.1g001123m.g orange1.1g009728m.g orange1.1g044470m.g orange1.1g035656m.g orange1.1g004476m.g orange1.1g043332m.g orange1.1g046084m.g orange1.1g017636m.g orange1.1g026809m.g orange1.1g025034m.g orange1.1g045574m.g orange1.1g038672m.g orange1.1g039511m.g orange1.1g043995m.g orange1.1g044502m.g orange1.1g004849m.g orange1.1g044832m.g orange1.1g001349m.g orange1.1g032881m.g orange1.1g033663m.g
orange1.1g036837m.g orange1.1g040559m.g orange1.1g011690m.g orange1.1g046420m.g orange1.1g003146m.g orange1.1g043323m.g orange1.1g042695m.g orange1.1g018508m.g orange1.1g043170m.g orange1.1g035883m.g orange1.1g023908m.g orange1.1g018306m.g orange1.1g007321m.g orange1.1g046008m.g orange1.1g014928m.g orange1.1g036477m.g orange1.1g024106m.g orange1.1g001778m.g orange1.1g005730m.g orange1.1g007271m.g orange1.1g018770m.g orange1.1g019820m.g orange1.1g040022m.g orange1.1g036954m.g orange1.1g005318m.g
orange1.1g039406m.g orange1.1g042138m.g orange1.1g037899m.g orange1.1g021444m.g orange1.1g038709m.g orange1.1g025319m.g orange1.1g040506m.g orange1.1g014869m.g orange1.1g025843m.g orange1.1g022295m.g orange1.1g002782m.g orange1.1g011176m.g orange1.1g032932m.g orange1.1g047115m.g orange1.1g045148m.g orange1.1g004684m.g orange1.1g012486m.g orange1.1g042990m.g orange1.1g003581m.g orange1.1g022546m.g orange1.1g002147m.g orange1.1g001034m.g orange1.1g000306m.g orange1.1g037392m.g orange1.1g044522m.g
orange1.1g011077m.g orange1.1g013905m.g orange1.1g036378m.g orange1.1g022175m.g orange1.1g005963m.g orange1.1g002466m.g orange1.1g037047m.g orange1.1g038325m.g orange1.1g045926m.g orange1.1g023910m.g orange1.1g046524m.g orange1.1g008849m.g orange1.1g043078m.g orange1.1g044301m.g orange1.1g031693m.g orange1.1g001780m.g orange1.1g029270m.g orange1.1g041759m.g orange1.1g040687m.g orange1.1g016365m.g orange1.1g019841m.g orange1.1g038895m.g orange1.1g022352m.g orange1.1g038247m.g orange1.1g042654m.g
orange1.1g037205m.g orange1.1g038973m.g orange1.1g010586m.g orange1.1g002135m.g orange1.1g023978m.g orange1.1g025469m.g orange1.1g045656m.g orange1.1g003517m.g orange1.1g034721m.g orange1.1g048715m.g orange1.1g005793m.g orange1.1g046097m.g orange1.1g013274m.g orange1.1g018845m.g orange1.1g002517m.g orange1.1g034445m.g orange1.1g002378m.g orange1.1g017102m.g orange1.1g041017m.g orange1.1g046827m.g orange1.1g040453m.g orange1.1g029313m.g orange1.1g006405m.g orange1.1g008595m.g orange1.1g016175m.g
orange1.1g046217m.g orange1.1g039952m.g orange1.1g021755m.g orange1.1g006333m.g orange1.1g001663m.g orange1.1g000046m.g orange1.1g043122m.g orange1.1g029304m.g orange1.1g017385m.g orange1.1g022663m.g orange1.1g038285m.g orange1.1g048388m.g orange1.1g001249m.g orange1.1g029220m.g orange1.1g035163m.g orange1.1g041839m.g orange1.1g007602m.g orange1.1g015239m.g orange1.1g043011m.g orange1.1g009146m.g orange1.1g042544m.g orange1.1g037659m.g orange1.1g036178m.g orange1.1g004330m.g orange1.1g007155m.g
orange1.1g047241m.g orange1.1g027501m.g orange1.1g003992m.g orange1.1g028383m.g orange1.1g032872m.g orange1.1g019166m.g orange1.1g044749m.g orange1.1g045151m.g orange1.1g036030m.g orange1.1g003721m.g orange1.1g023433m.g orange1.1g044627m.g orange1.1g041189m.g orange1.1g017664m.g orange1.1g026837m.g orange1.1g008161m.g orange1.1g047918m.g orange1.1g044031m.g orange1.1g013021m.g orange1.1g007611m.g orange1.1g048733m.g orange1.1g032647m.g orange1.1g021527m.g orange1.1g034185m.g orange1.1g039402m.g
orange1.1g031729m.g orange1.1g023487m.g orange1.1g013521m.g orange1.1g045622m.g orange1.1g005084m.g orange1.1g046979m.g orange1.1g000855m.g orange1.1g021425m.g orange1.1g029183m.g orange1.1g042280m.g orange1.1g039096m.g orange1.1g046132m.g orange1.1g045617m.g orange1.1g013181m.g orange1.1g045479m.g orange1.1g046219m.g orange1.1g009840m.g orange1.1g022072m.g orange1.1g029587m.g orange1.1g036934m.g orange1.1g000778m.g orange1.1g002057m.g orange1.1g044730m.g orange1.1g027535m.g orange1.1g019235m.g
orange1.1g018301m.g orange1.1g034429m.g orange1.1g041237m.g orange1.1g016108m.g orange1.1g020632m.g orange1.1g017665m.g orange1.1g041043m.g orange1.1g047989m.g orange1.1g035520m.g orange1.1g022369m.g orange1.1g037068m.g orange1.1g038062m.g orange1.1g030919m.g orange1.1g017733m.g orange1.1g021820m.g orange1.1g008975m.g orange1.1g043381m.g orange1.1g030750m.g orange1.1g002830m.g orange1.1g004261m.g orange1.1g028261m.g orange1.1g035291m.g orange1.1g027358m.g orange1.1g004279m.g orange1.1g005325m.g
orange1.1g030994m.g orange1.1g001615m.g orange1.1g017474m.g orange1.1g027442m.g orange1.1g020295m.g orange1.1g037508m.g orange1.1g048416m.g orange1.1g031382m.g orange1.1g047029m.g orange1.1g044984m.g orange1.1g012430m.g orange1.1g024389m.g orange1.1g013184m.g orange1.1g044344m.g orange1.1g000758m.g orange1.1g040035m.g orange1.1g011544m.g orange1.1g045010m.g orange1.1g019667m.g orange1.1g015994m.g orange1.1g006214m.g orange1.1g005867m.g orange1.1g018218m.g orange1.1g000194m.g orange1.1g044274m.g
orange1.1g041038m.g orange1.1g016687m.g orange1.1g026806m.g orange1.1g038942m.g orange1.1g038972m.g orange1.1g043449m.g orange1.1g043366m.g orange1.1g041510m.g orange1.1g040524m.g orange1.1g005999m.g orange1.1g044941m.g orange1.1g008728m.g orange1.1g008004m.g orange1.1g010166m.g orange1.1g040756m.g orange1.1g020233m.g orange1.1g011458m.g orange1.1g043430m.g orange1.1g039674m.g orange1.1g024198m.g orange1.1g012400m.g orange1.1g042882m.g orange1.1g035217m.g orange1.1g016399m.g orange1.1g006793m.g
orange1.1g006789m.g orange1.1g014044m.g orange1.1g024230m.g orange1.1g038405m.g orange1.1g032124m.g orange1.1g027733m.g orange1.1g048199m.g orange1.1g015465m.g orange1.1g026702m.g orange1.1g044311m.g orange1.1g035894m.g orange1.1g046304m.g orange1.1g017822m.g orange1.1g037629m.g orange1.1g033963m.g orange1.1g016857m.g orange1.1g035710m.g orange1.1g006559m.g orange1.1g045029m.g orange1.1g017810m.g orange1.1g043360m.g orange1.1g042745m.g orange1.1g046843m.g orange1.1g008185m.g orange1.1g028509m.g
orange1.1g003266m.g orange1.1g046616m.g orange1.1g034796m.g orange1.1g007451m.g orange1.1g033119m.g orange1.1g038643m.g orange1.1g006853m.g orange1.1g021654m.g orange1.1g029264m.g orange1.1g033016m.g orange1.1g048735m.g orange1.1g018539m.g orange1.1g046216m.g orange1.1g032518m.g orange1.1g014471m.g orange1.1g039143m.g orange1.1g046460m.g orange1.1g018992m.g orange1.1g003317m.g orange1.1g042449m.g orange1.1g003355m.g orange1.1g041703m.g orange1.1g046517m.g orange1.1g029091m.g orange1.1g039031m.g
orange1.1g031343m.g orange1.1g044367m.g orange1.1g038826m.g orange1.1g017153m.g orange1.1g007800m.g orange1.1g036407m.g orange1.1g001374m.g orange1.1g016753m.g orange1.1g033055m.g orange1.1g046414m.g orange1.1g043490m.g orange1.1g015786m.g orange1.1g047530m.g orange1.1g043544m.g orange1.1g037771m.g orange1.1g001264m.g orange1.1g039107m.g orange1.1g045930m.g orange1.1g045475m.g orange1.1g046011m.g orange1.1g035854m.g orange1.1g009149m.g orange1.1g004613m.g orange1.1g038250m.g orange1.1g009847m.g
orange1.1g011093m.g orange1.1g042083m.g orange1.1g047293m.g orange1.1g046764m.g orange1.1g040861m.g orange1.1g026103m.g orange1.1g002019m.g orange1.1g029641m.g orange1.1g045828m.g orange1.1g043418m.g orange1.1g045255m.g orange1.1g044670m.g orange1.1g022529m.g orange1.1g043016m.g orange1.1g010198m.g orange1.1g027699m.g orange1.1g043021m.g orange1.1g032326m.g orange1.1g042041m.g orange1.1g047703m.g orange1.1g033443m.g orange1.1g048176m.g orange1.1g026021m.g orange1.1g038713m.g orange1.1g014247m.g
orange1.1g021263m.g orange1.1g039703m.g orange1.1g041786m.g orange1.1g018282m.g orange1.1g046490m.g orange1.1g045819m.g orange1.1g006000m.g orange1.1g016526m.g orange1.1g036659m.g orange1.1g048504m.g orange1.1g045110m.g orange1.1g043756m.g orange1.1g047819m.g orange1.1g048257m.g orange1.1g006630m.g orange1.1g015500m.g orange1.1g044010m.g orange1.1g022606m.g orange1.1g008599m.g orange1.1g016852m.g orange1.1g037836m.g orange1.1g048807m.g orange1.1g012777m.g orange1.1g011362m.g orange1.1g039104m.g
orange1.1g018821m.g orange1.1g037142m.g orange1.1g000195m.g orange1.1g010219m.g orange1.1g040147m.g orange1.1g020220m.g orange1.1g042756m.g orange1.1g043702m.g orange1.1g038622m.g orange1.1g007293m.g orange1.1g007383m.g orange1.1g007411m.g orange1.1g035453m.g orange1.1g042574m.g orange1.1g040697m.g orange1.1g008981m.g orange1.1g005534m.g orange1.1g042755m.g orange1.1g014056m.g orange1.1g023360m.g orange1.1g046882m.g orange1.1g045732m.g orange1.1g010051m.g orange1.1g047795m.g orange1.1g045383m.g
orange1.1g000487m.g orange1.1g036673m.g orange1.1g043063m.g orange1.1g038487m.g orange1.1g032139m.g orange1.1g038899m.g orange1.1g038180m.g orange1.1g048346m.g orange1.1g019677m.g orange1.1g035683m.g orange1.1g022008m.g orange1.1g031407m.g orange1.1g018069m.g orange1.1g009432m.g orange1.1g046700m.g orange1.1g022816m.g orange1.1g011201m.g orange1.1g036745m.g orange1.1g006875m.g orange1.1g020465m.g orange1.1g044575m.g orange1.1g004862m.g orange1.1g035503m.g orange1.1g042565m.g orange1.1g016729m.g
orange1.1g010859m.g orange1.1g017860m.g orange1.1g015646m.g orange1.1g040390m.g orange1.1g045050m.g orange1.1g016976m.g orange1.1g037380m.g orange1.1g023919m.g orange1.1g042420m.g orange1.1g012629m.g orange1.1g036981m.g orange1.1g005504m.g orange1.1g014551m.g orange1.1g031225m.g orange1.1g000103m.g orange1.1g025363m.g orange1.1g038360m.g orange1.1g021471m.g orange1.1g006717m.g orange1.1g042351m.g orange1.1g001390m.g orange1.1g015235m.g orange1.1g038565m.g orange1.1g027937m.g orange1.1g007507m.g
